Organism: Thioalkalivibrio sulfidiphilus HL-EbGr7. Proteins placed by automatic annotation (unreviewed entries).

Sub-pathway: FMN from riboflavin (ATP route)
Step 1 of 1: riboflavin kinase (EC 2.7.1.26); FAD synthase (EC 2.7.7.2). Genes: Tgr7_3215 (B8GQR0)
  riboflavin + ATP = FMN + ADP + H(+) [RHEA:14357]
  FMN + ATP + H(+) = FAD + diphosphate [RHEA:17237]

Pathway: FMN biosynthesis (cofactor biosynthesis) in Thioalkalivibrio sulfidiphilus HL-EbGr7.
